One subsystem of EMBL GEMs Moorella mulderi DSM 14980, a genome-scale metabolic model of Moorella mulderi DSM 14980: 12 reactions and 5 genes.
The model file names no subsystems; reactions are grouped by the subsystem or pathway that their identifiers have in BiGG, VMH, KEGG or MetaCyc, so a group may be only a fragment of its pathway.

1. N-Acetylneuraminate pyruvate-lyase, EC 2.5.1.56
   N-Acetyl-D-mannosamine + H2O + Phosphoenolpyruvate → N-Acetylneuraminate + Phosphate  (cytosol)

2. Murein D,D-carboxypeptidase (murein5p3p) (periplasm), EC 3.4.16.4
   H2O + Two linked disacharide pentapeptide and tripeptide murein units (uncrosslinked, middle of chain) → D-Alanine + Two linked disacharide tetrapeptide and tripeptide murein units (uncrosslinked, middle of chain)  (periplasm)
   Genes: WP_084785663.1

3. Murein polymerizing transglycosylase
   2 Undecaprenyl-diphospho-N-acetylmuramoyl-(N-acetylglucosamine)-L-ala-D-glu-meso-2,6-diaminopimeloyl-D-ala-D-ala [cytosol] → 2 H+ [cytosol] + 2 Undecaprenyl diphosphate [cytosol] + Two linked disacharide pentapeptide murein units (uncrosslinked, middle of chain) [periplasm]
   Genes: WP_062283363.1 or WP_062283580.1

4. Murein crosslinking transpeptidase 1A:(A2pm->D-ala) (periplasm)
   Two linked disacharide pentapeptide murein units (uncrosslinked, middle of chain) → D-Alanine + Two disacharide linked murein units, pentapeptide crosslinked tetrapeptide (A2pm->D-ala) (middle of chain)  (periplasm)
   Genes: WP_062282600.1 or WP_062284497.1

5. Murein D,D-carboxypeptidase (murein5px4p) (periplasm), EC 3.4.16.4
   H2O + Two disacharide linked murein units, pentapeptide crosslinked tetrapeptide (A2pm->D-ala) (middle of chain) → D-Alanine + Two disacharide linked murein units, tetrapeptide corsslinked tetrapeptide (A2pm->D-ala) (middle of chain)  (periplasm)
   Genes: WP_084785663.1

6. Murein crosslinking transpeptidase 1B:(A2pm->A2pm) (periplasm)
   Two linked disacharide pentapeptide murein units (uncrosslinked, middle of chain) → D-Alanyl-D-alanine + Two disacharide linked murein units, pentapeptide corsslinked tripeptide (A2pm->A2pm) (middle of chain)  (periplasm)
   Genes: WP_062284497.1

7. Murein L,D-carboxypeptidase (murein5px3p) (periplasm), EC 3.4.17.13
   H2O + Two disacharide linked murein units, pentapeptide corsslinked tripeptide (A2pm->A2pm) (middle of chain) → D-Alanyl-D-alanine + Two disacharide linked murein units, tripeptide crosslinked tripeptide (A2pm->A2pm) (middle of chain)  (periplasm)

8. Murein D,D-carboxypeptidase (murein5p5p) (periplasm), EC 3.4.16.4
   H2O + Two linked disacharide pentapeptide murein units (uncrosslinked, middle of chain) → D-Alanine + Two linked disacharide pentapeptide and tetrapeptide murein units (uncrosslinked, middle of chain)  (periplasm)
   Genes: WP_084785663.1

9. Murein D,D-carboxypeptidase (murein5p4p) (periplasm), EC 3.4.16.4
   H2O + Two linked disacharide pentapeptide and tetrapeptide murein units (uncrosslinked, middle of chain) → D-Alanine + Two linked disacharide tetrapeptide murein units (uncrosslinked, middle of chain)  (periplasm)
   Genes: WP_084785663.1

10. Murein polymerizing transglycosylase 2 (three linked units)
   Undecaprenyl-diphospho-N-acetylmuramoyl-(N-acetylglucosamine)-L-ala-D-glu-meso-2,6-diaminopimeloyl-D-ala-D-ala [cytosol] + Two linked disacharide pentapeptide murein units (uncrosslinked, middle of chain) [periplasm] → H+ [cytosol] + Undecaprenyl diphosphate [cytosol] + Three linked disacharide pentapeptide murein units (uncrosslinked, middle of chain) [periplasm]

11. Murein crosslinking transpeptidase 1A:(A2pm->D-ala) (periplasm)
   Three linked disacharide pentapeptide murein units (uncrosslinked, middle of chain) → 2 D-Alanine + Three disacharide linked murein units (pentapeptide crosslinked tetrapeptide (A2pm->D-ala) tetrapeptide corsslinked tetrapeptide (A2pm->D-ala)) (middle of chain)  (periplasm)
   Genes: WP_062282600.1 or WP_062284497.1

12. Murein D,D-carboxypeptidase (murein5px4px4p) (periplasm), EC 3.4.16.4
   H2O + Three disacharide linked murein units (pentapeptide crosslinked tetrapeptide (A2pm->D-ala) tetrapeptide corsslinked tetrapeptide (A2pm->D-ala)) (middle of chain) → D-Alanine + Three disacharide linked murein units (tetrapeptide crosslinked tetrapeptide (A2pm->D-ala) & tetrapeptide corsslinked tetrapeptide (A2pm->D-ala)) (middle of chain)  (periplasm)
   Genes: WP_084785663.1

Subsystem: Murein Biosynthesis